Pyridoxal 5'-phosphate biosynthesis in Trichodelitschia bisporula

Class: Cofactor biosynthesis. Proteins placed by automatic annotation (unreviewed entries).

Member: pyridoxal 5'-phosphate synthase (glutamine hydrolyzing) (EC 4.3.3.6). Genes: EJ06DRAFT_503156 (A0A6G1I7A2)
  aldehydo-D-ribose 5-phosphate + D-glyceraldehyde 3-phosphate + L-glutamine = pyridoxal 5'-phosphate + L-glutamate + phosphate + 3 H2O + H(+) [RHEA:31507]
